# Cell cycle organisation > cytokinesis > cell-plate formation > cell plate maturation factor (AIR9)

Organism: Sequoiadendron giganteum
Source: MapMan bin assignment (PLAZA 5.0)

Genes assigned to this bin (1):
- SEGI_16447

Identifier: 13.4.2.5
Parent bin: Cell cycle organisation > cytokinesis > cell-plate formation
